28045.6 (emmamglass/ProbioticsAndWomensHealth): Pentose phosphate pathway
Organism: Mycobacterium celatum
19 reactions and 26 genes.
The model file names no subsystems; reactions are grouped by the subsystem or pathway that their identifiers have in BiGG, VMH, KEGG or MetaCyc, so a group may be only a fragment of its pathway.
Gene identifiers with a prefix, such as mnv:MNVI_30270, appear to be sequence matches in KEGG and can belong to other species.

1. Phosphoglucomutase (rxn34262_c), EC 5.4.2.2, 5.4.2.7
   Ribose 1-phosphate <-> alpha-D-Ribose 5-phosphate  (cytosol)
   Genes: mnv:MNVI_30270 or salx:SALLE_v1c03860

2. Transketolase (rxn34273_c), EC 2.2.1.1
   D-Xylulose5-phosphate + alpha-D-Ribose 5-phosphate <-> Glyceraldehyde3-phosphate + Sedoheptulose7-phosphate  (cytosol)
   Genes: rfa:A3L23_04943 or mkn:MKAN_27020 or apv:Apar_0129

3. Transaldolase (rxn33318_c), EC 2.2.1.2
   Glyceraldehyde3-phosphate + Sedoheptulose7-phosphate <-> D-fructose-6-phosphate + D-Erythrose4-phosphate  (cytosol)
   Genes: mnv:MNVI_37370

4. D-Fructose 6-phosphate:D-glyceraldehyde-3-phosphate glycolaldehyde transferase (rxn27536_c), EC 2.2.1.1
   D-Xylulose5-phosphate + D-Erythrose4-phosphate <-> Glyceraldehyde3-phosphate + 6-O-phosphonato-beta-D-fructofuranose  (cytosol)
   Genes: rfa:A3L23_04943 or mkn:MKAN_27020 or apv:Apar_0129

5. 2-Deoxy-D-Ribose-5-Phosphate Acetaldehyde-Lyase (D-Glyceraldehyde-3-Phosphate-Forming) (rxn00784_c), EC 4.1.2.4
   deoxyribose-5-phosphate <-> Acetaldehyde + Glyceraldehyde3-phosphate  (cytosol)
   Genes: mxe:MYXE_42970

6. 6-phosphoglucose dehydrogenase (rxn38115_c), EC 1.1.1.49
   NADP + beta-D-Glucose 6-phosphate <-> 6-phospho-D-glucono-1-5-lactone + NADPH + H+  (cytosol)
   Genes: mxe:MYXE_28830 or mxe:MYXE_29250 or mxe:MYXE_14130

7. 6-Phosphogluconolactonase (rxn19018_c), EC 3.1.1.31
   H2O + 6-phospho-D-glucono-1-5-lactone <-> H+ + 6-Phospho-D-gluconate  (cytosol)
   Genes: mnv:MNVI_37340

8. Phosphogluconate Dehydrogenase (Decarboxylating) (rxn38009_c), EC 1.1.1.351, 1.1.1.44
   6-Phospho-D-gluconate + NADP <-> D-Ribulose5-phosphate + NADPH + CO2  (cytosol)
   Genes: snu:SPNA45_01674 or mnv:MNVI_40870 or mnv:MNVI_05970 or mkr:MKOR_00050

9. Erythrose-4-Phosphate Epimerase (rxn28146_c), EC 5.1.3.1
   D-Ribulose5-phosphate <-> D-Xylulose5-phosphate  (cytosol)
   Genes: mnv:MNVI_37110

10. D-Xylulose 5-Phosphate D-Glyceraldehyde-3-Phosphate-Lyase (Adding Phosphate; Acetyl-Phosphate-Forming) (rxn01187_c), EC 4.1.2.22, 4.1.2.9
   Phosphate + D-Xylulose5-phosphate -> H2O + Glyceraldehyde3-phosphate + Acetylphosphate  (cytosol)
   Genes: mnv:MNVI_41030

11. 5-phosphoribose isomerase (rxn38284_c), EC 5.3.1.6
   ribose-5-phosphate <-> D-Ribulose5-phosphate  (cytosol)
   Genes: mhad:B586_08800

12. Gluconokinase (rxn34226_c), EC 2.7.1.12
   ATP + GLCN <-> ADP + H+ + 6-Phospho-D-gluconate  (cytosol)
   Genes: mxe:MYXE_23700

13. Ribokinase (rxn33469_c), EC 2.7.1.15
   D-Ribose + ATP <-> ADP + H+ + ribose-5-phosphate  (cytosol)
   Genes: mxe:MYXE_18300

14. 5-phosphoribose pyrophosphorylase (rxn38273_c), EC 2.7.6.1
   ATP + ribose-5-phosphate <-> AMP + H+ + PRPP  (cytosol)
   Genes: mpa:MAP_0983c

15. Deoxyribokinase (rxn01987_c), EC 2.7.1.15
   deoxyribose-5-phosphate + ADP + H+ <-> Thyminose + ATP  (cytosol)
   Genes: mxe:MYXE_18300

16. D-glucose:NADP+ 1-oxidoreductase (rxn15662_c), EC 1.1.1.119
   NADP + ALPHA-D-GLUCOSE <-> NADPH + H+ + Gluconolactone  (cytosol)
   Genes: sis:LS215_2319

17. D-Glucono-1,5-lactone lactonohydrolase (rxn01107_c), EC 3.1.1.17
   Gluconolactone + H2O <-> GLCN + H+  (cytosol)
   Genes: azl:AZL_a09340 or gba:J421_5396

18. D-Gluconate:(acceptor) 2-oxidoreductase (rxn01279_c), EC 1.1.99.3
   FAD + GLCN <-> 2-Dehydro-D-gluconate + FADH2  (cytosol)
   Genes: hye:AM218_15150

19. ATP:(R)-glycerate 2-phosphotransferase (rxn27876_c), EC 2.7.1.-, 2.7.1.165, 2.7.1.31
   ATP + Glycerate <-> ADP + H+ + 2-Phospho-D-glycerate  (cytosol)
   Genes: mnv:MNVI_44370

Genes: snu:SPNA45_01674, mnv:MNVI_40870, mnv:MNVI_05970, mkr:MKOR_00050, mnv:MNVI_37370, mnv:MNVI_30270, salx:SALLE_v1c03860, mxe:MYXE_28830, mxe:MYXE_29250, mxe:MYXE_14130, azl:AZL_a09340, gba:J421_5396, mxe:MYXE_18300, rfa:A3L23_04943, mkn:MKAN_27020, apv:Apar_0129, sis:LS215_2319, mpa:MAP_0983c, mnv:MNVI_44370, mxe:MYXE_23700, mnv:MNVI_37340, mxe:MYXE_42970, mnv:MNVI_41030, mnv:MNVI_37110, mhad:B586_08800, hye:AM218_15150